One subsystem of EMBL GEMs Desulfotomaculum thermocisternum DSM 10259, a genome-scale metabolic model of Desulfotomaculum thermocisternum DSM 10259: 4 reactions.
The model file names no subsystems; reactions are grouped by the subsystem or pathway that their identifiers have in BiGG, VMH, KEGG or MetaCyc, so a group may be only a fragment of its pathway.

reaction | equation | compartment | EC | gene rule | PMID
FAO10 | ATP + 9 Coenzyme A + 7 Flavin adenine dinucleotide oxidized + 8 H2O + 8 Nicotinamide adenine dinucleotide + Octadecenoate (n-C18:1) → 9 Acetyl-CoA + AMP + 7 Flavin adenine dinucleotide reduced + 8 H+ + 8 Nicotinamide adenine dinucleotide - reduced + Diphosphate | cytosol | - | - | -
Fatty acid oxidation (n-C16:0) | ATP + 8 Coenzyme A + 7 Flavin adenine dinucleotide oxidized + 7 H2O + Hexadecanoate (n-C16:0) + 7 Nicotinamide adenine dinucleotide → 8 Acetyl-CoA + AMP + 7 Flavin adenine dinucleotide reduced + 7 H+ + 7 Nicotinamide adenine dinucleotide - reduced + Diphosphate | cytosol | - | - | -
Fatty acid oxidation (octadecanoate) | ATP + 9 Coenzyme A + 8 Flavin adenine dinucleotide oxidized + 8 H2O + 8 Nicotinamide adenine dinucleotide + Octadecanoate (n-C18:0) → 9 Acetyl-CoA + AMP + 8 Flavin adenine dinucleotide reduced + 8 H+ + 8 Nicotinamide adenine dinucleotide - reduced + Diphosphate | cytosol | - | - | -
Fatty acid synthase  n C140 | Dodecanoate (n-C12:0) + 3 H+ + Malonyl-CoA + 2 Nicotinamide adenine dinucleotide phosphate - reduced → CO2 + Coenzyme A + H2O + 2 Nicotinamide adenine dinucleotide phosphate + Tetradecanoate (n-C14:0) | cytosol | 2.3.1.85 | - | -

Subsystem: Fatty Acid Metabolism